# Solute transport > primary active transport > P-type ATPase superfamily

Organism: Solanum tuberosum
Source: MapMan bin assignment (PLAZA 5.0)

Solute transport > primary active transport > P-type ATPase superfamily > P1 family (4):
- LOC102602884 (probable cadmium/zinc-transporting ATPase HMA1, chloroplastic)
- LOC102603262 (copper-transporting ATPase RAN1)
- PGSC0003DMG400012347
- PGSC0003DMG400012348

Solute transport > primary active transport > P-type ATPase superfamily > P2 family (16):
- LOC102587157 (putative calcium-transporting ATPase 13, plasma membrane-type)
- LOC102589419 (calcium-transporting ATPase 2, plasma membrane-type-like)
- LOC102591680 (putative calcium-transporting ATPase 11, plasma membrane-type)
- LOC102591943 (putative calcium-transporting ATPase 11, plasma membrane-type)
- LOC102591952 (calcium-transporting ATPase, endoplasmic reticulum-type)
- LOC102598784 (calcium-transporting ATPase 2, plasma membrane-type)
- LOC102605714 (calcium-transporting ATPase 4, endoplasmic reticulum-type-like)
- LOC107058119 (calcium-transporting ATPase 12, plasma membrane-type-like)
- PGSC0003DMG400021421
- PGSC0003DMG400024456
- PGSC0003DMG400038907
- PGSC0003DMG400043507
- PGSC0003DMG400043830
- PGSC0003DMG400045654
- PGSC0003DMG400046353
- PGSC0003DMG400047273

Solute transport > primary active transport > P-type ATPase superfamily > P3 family (8):
- PGSC0003DMG400014128
- LOC102601115 (ATPase 8, plasma membrane-type-like)
- LOC102586497 (ATPase 8, plasma membrane-type-like)
- LOC102600298 (plasma membrane ATPase 1-like)
- LOC102578873 (plasma membrane ATPase 1)
- PGSC0003DMG400001425
- PHA2 (plasma membrane ATPase 4-like)
- PHA1 (plasma membrane ATPase 1-like)

Solute transport > primary active transport > P-type ATPase superfamily > P4 family (13):
LOC102591136, PGSC0003DMG400020875, LOC102596534, LOC102582700, LOC102585699, LOC102601398, LOC102589917, LOC102593677, PGSC0003DMG400031222, LOC102592374, PGSC0003DMG400023414, LOC102600478, LOC102598854

Solute transport > primary active transport > P-type ATPase superfamily > P5 family (1):
- LOC102595993 (probable manganese-transporting ATPase PDR2)

Identifier: 24.1.2
Parent bin: Solute transport > primary active transport
Child terms with annotated genes: Solute transport > primary active transport > P-type ATPase superfamily > P1 family (4); Solute transport > primary active transport > P-type ATPase superfamily > P2 family (16); Solute transport > primary active transport > P-type ATPase superfamily > P3 family (8); Solute transport > primary active transport > P-type ATPase superfamily > P4 family (13); Solute transport > primary active transport > P-type ATPase superfamily > P5 family (1)
